One subsystem of KBase model GCF_000166095.1, a genome-scale metabolic model of Methanothermus fervidus DSM 2088: 8 reactions and 5 genes.
The model file names no subsystems; reactions are grouped by the subsystem or pathway that their identifiers have in BiGG, VMH, KEGG or MetaCyc, so a group may be only a fragment of its pathway.

reaction | equation | compartment | EC | gene rule | PMID
Acetyl-CoA:D-glucosamine-1-phosphate N-acetyltransferase | Acetyl-CoA + D-Glucosamine1-phosphate -> CoA + H+ + N-Acetyl-D-glucosamine1-phosphate | cytosol | 2.3.1.157 | MFER_RS00665 | -
UTP:N-acetyl-alpha-D-glucosamine-1-phosphate uridylyltransferase | UTP + N-Acetyl-D-glucosamine1-phosphate <-> PPi + UDP-N-acetylglucosamine | cytosol | 2.7.7.23 | MFER_RS00665 | -
UDP-N-acetyl-D-glucosamine 2-epimerase | H2O + UDP-N-acetylglucosamine -> UDP + N-Acetyl-D-mannosamine | cytosol | 3.2.1.183, 5.1.3.14 | wecB [MFER_RS01095] | -
UDP-N-acetyl-D-glucosamine 4-epimerase | UDP-N-acetylglucosamine <-> UDP-N-acetyl-D-galactosamine | cytosol | 5.1.3.2, 5.1.3.7 | MFER_RS04130 and MFER_RS05530 | -
UDP-N-acetyl-D-glucosamine 2-epimerase | UDP-N-acetylglucosamine <-> UDP-N-acetyl-D-mannosamine | cytosol | 5.1.3.14 | wecB [MFER_RS01095] | -
Phosphoenolpyruvate:UDP-N-acetyl-D-glucosamine 1-carboxyvinyl-transferase | UDP-N-acetylglucosamine + Phosphoenolpyruvate -> Phosphate + UDP-N-acetylglucosamine enolpyruvate | cytosol | 2.5.1.7 | - | -
UDP-N-acetylmuramate:NADP+ oxidoreductase | NADPH + H+ + UDP-N-acetylglucosamine enolpyruvate -> NADP + UDP-MurNAc | cytosol | 1.1.1.158, 1.3.1.98 | - | -
D-Glucosamine 1-phosphate 1,6-phosphomutase | D-Glucosamine1-phosphate <-> D-Glucosamine phosphate | cytosol | 5.4.2.10 | glmM [MFER_RS00670] | -

Subsystem: Amino sugar and nucleotide sugar metabolism